Organism: Olea europaea
Source: MapMan bin assignment (PLAZA 5.0)

Genes assigned to this bin (2):
- Oeu002582.1
- Oeu064621.1

MapMan bin: Protein biosynthesis > ribosome biogenesis > large ribosomal subunit (LSU) > LSU proteome > component RPL15
Identifier: 17.1.2.1.16
Parent bin: Protein biosynthesis > ribosome biogenesis > large ribosomal subunit (LSU) > LSU proteome
